Protoporphyrin-IX biosynthesis in Dromaius novaehollandiae

Class: Porphyrin-containing compound metabolism. Proteins placed by automatic annotation (unreviewed entries).

Sub-pathway: 5-aminolevulinate from glycine
Step 1 of 1: 5-aminolevulinate synthase (EC 2.3.1.37). Genes: ALAS1 (A0A7K9BBL7)
  succinyl-CoA + glycine + H(+) = 5-aminolevulinate + CO2 + CoA [RHEA:12921]

Sub-pathway: coproporphyrinogen-III from 5-aminolevulinate
Step 1 of 4: porphobilinogen synthase (EC 4.2.1.24). Genes: ALAD (A0A8C4KUH3)
  2 5-aminolevulinate = porphobilinogen + 2 H2O + H(+) [RHEA:24064]
Step 2 of 4: hydroxymethylbilane synthase (EC 2.5.1.61). Genes: LOC112991649 (A0A8C4J6L1)
  4 porphobilinogen + H2O = hydroxymethylbilane + 4 NH4(+) [RHEA:13185]
Step 3 of 4: uroporphyrinogen-III synthase (EC 4.2.1.75). Genes: ENSDNVG00000003655.1 (A0A8C4J6W1)
  hydroxymethylbilane = uroporphyrinogen III + H2O [RHEA:18965]
Step 4 of 4: uroporphyrinogen decarboxylase (EC 4.1.1.37). Genes: UROD (A0A8C4JS78)
  uroporphyrinogen III + 4 H(+) = coproporphyrinogen III + 4 CO2 [RHEA:19865]
  uroporphyrinogen I + 4 H(+) = coproporphyrinogen I + 4 CO2 [RHEA:31239]

Sub-pathway: protoporphyrinogen-IX from coproporphyrinogen-III (O2 route)
Step 1 of 1: coproporphyrinogen oxidase (EC 1.3.3.3). Genes: LOC112990522 (A0A8C4JM05)
  coproporphyrinogen III + O2 + 2 H(+) = protoporphyrinogen IX + 2 CO2 + 2 H2O [RHEA:18257]

Sub-pathway: protoporphyrin-IX from protoporphyrinogen-IX
Step 1 of 1: protoporphyrinogen oxidase (EC 1.3.3.4). Genes: PPOX (A0A8C4JPH6)
  protoporphyrinogen IX + 3 O2 = protoporphyrin IX + 3 H2O2 [RHEA:25576]
